# RIG-I-like receptor signaling pathway - Numenius arquata (Eurasian curlew)
KEGG pathway narq04622
Organism: Numenius arquata (Eurasian curlew) (Eukaryotes > Animals > Birds > other Neoaves)
Projected from a reference pathway through KEGG orthologs, so not all of it need apply to this organism.
Only part of this genome's gene assignments is listed here.
Class: Organismal Systems > Immune system

[Interactions and regulation (reference wiring, genes placed by orthology)]
  TRIM25 activates RIGI by ubiquitination.
  CYLD/141463222 [CYLD] inhibits RIGI.
  ATG5 binds RIGI.
  DDX3X binds TBK1.
  ADAR inhibits RNA.
  TKFC inhibits IFIH1.
  TRADD binds TRAF3, TANK and FADD.
  TRAF3 binds TANK.
  MAP3K7 indirectly activates NFKB1 and MAPK11/MAPK12/141475179 [P38].
  NFKB1 induces expression of IL12B/141464589 [IL12B].
  IKBKB phosphorylates NFKBIA.
  NFKBIA dissociates from NFKB1.

[Genes]
  TKFC (141465667): triose/dihydroxyacetone kinase / FAD-AMP lyase (cyclizing) [K00863; EC 2.7.1.28, 2.7.1.29, 4.6.1.15]
  FADD (141466051): FAS-associated death domain protein [K02373]
  NFKB1 (141464278): nuclear factor NF-kappa-B p105 subunit [K02580]
  TRADD (141467270): tumor necrosis factor receptor type 1-associated DEATH domain protein [K03171]
  TRAF3 (141465508): TNF receptor-associated factor 3 [K03174]
  TRAF6 (141465693): TNF receptor-associated factor 6 [K03175; EC 2.3.2.27]
  MAP3K7 (141466948): mitogen-activated protein kinase kinase kinase 7 [K04427; EC 2.7.11.25]
  MAPK8 (141469399): mitogen-activated protein kinase 8/9/10 (c-Jun N-terminal kinase) [K04440; EC 2.7.11.24]
  MAPK10 (141469635): mitogen-activated protein kinase 8/9/10 (c-Jun N-terminal kinase) [K04440; EC 2.7.11.24]
  MAPK9 (141470093): mitogen-activated protein kinase 8/9/10 (c-Jun N-terminal kinase) [K04440; EC 2.7.11.24]
  141475179: p38 MAP kinase [K04441; EC 2.7.11.24]
  MAPK11 (141475903): p38 MAP kinase [K04441; EC 2.7.11.24]
  MAPK12 (141475914): p38 MAP kinase [K04441; EC 2.7.11.24]
  CHUK (141469643): inhibitor of nuclear factor kappa-B kinase subunit alpha [K04467; EC 2.7.11.10]
  NFKBIA (141465816): NF-kappa-B inhibitor alpha [K04734]
  TBK1 (141478155): TANK-binding kinase 1 [K05410; EC 2.7.11.10]
  141464589: interleukin 12B [K05425]
  IL12B (141470438): interleukin 12B [K05425]
  IKBKB (141475635): inhibitor of nuclear factor kappa-B kinase subunit beta [K07209; EC 2.7.11.10]
  ATG5 (141466462): autophagy-related protein 5 [K08339]
  141463222: ubiquitin carboxyl-terminal hydrolase CYLD [K08601; EC 3.4.19.12]
  CYLD (141471343): ubiquitin carboxyl-terminal hydrolase CYLD [K08601; EC 3.4.19.12]
  PIN1 (141476446): peptidyl-prolyl cis-trans isomerase NIMA-interacting 1 [K09578; EC 5.2.1.8]
  TRIM25 (141472811): tripartite motif-containing protein 25 [K10652; EC 2.3.2.27]
  DDX3X (141469146): ATP-dependent RNA helicase DDX3X [K11594; EC 5.6.2.7]
  RIGI (141476927): ATP-dependent RNA helicase DDX58 [K12646; EC 5.6.2.6]
  IFIH1 (141462775): interferon-induced helicase C domain-containing protein 1 [K12647; EC 5.6.2.6]
  TANK (141462992): TRAF family member-associated NF-kappa-B activator [K12650]
  AZI2 (141466305): 5-azacytidine-induced protein 2 [K12651]
  NLRX1 (141474477): NLR family member X1 [K12653]
  ADAR (141475940): double-stranded RNA-specific adenosine deaminase [K12968; EC 3.5.4.37]
  ZNFX1 (141471268): NFX1-type zinc finger-containing protein 1 [K27391]
